Organism: Prodigiosinella confusarubida. Proteins placed by automatic annotation (unreviewed entries).

Member: aldose 1-epimerase (EC 5.1.3.3). Genes: galM (Ser39006_017955, A0A2I5TAD7)
  alpha-D-glucose = beta-D-glucose [RHEA:10264]

Pathway: hexose metabolism (carbohydrate metabolism) in Prodigiosinella confusarubida.
